One subsystem of AGORA2 Corynebacterium amycolatum SK46, a genome-scale metabolic model of Corynebacterium amycolatum SK46, version 2.01: 10 reactions and 9 genes.

1. 5aizc decarboxylase, EC 4.1.1.21
   5-amino-1-(5-phospho-D-ribosyl)imidazole-4-carboxylate + proton → 5-amino-1-(5-phospho-D-ribosyl)imidazole + Carbon dioxide  (cytosol)
   Genes: ((g.2252.peg.694 or g.2252.peg.845) and g.2252.peg.876) or (g.2252.peg.845 or g.2252.peg.694) or g.2252.peg.876
   MetaNetX MNXR81638

2. Adenosine Deaminase, EC 3.5.4.4
   Adenosine + Water + proton → Inosine + Ammonium  (cytosol)
   Genes: g.2252.peg.1226
   Rhea 24411; KEGG R01560; MetaNetX MNXR95432

3. Purine-Nucleoside Phosphorylase (Inosine), EC 2.4.2.1, 2.4.2.15
   Inosine + hydrogenphosphate ⇌ Hypoxanthine + alpha-D-Ribose 1-phosphate  (cytosol)
   Genes: g.2252.peg.2
   Rhea 27649; KEGG R01863; MetaNetX MNXR103347

4. Purine-Nucleoside Phosphorylase (Deoxyinosine), EC 2.4.2.1, 2.4.2.4
   Deoxyinosine + hydrogenphosphate ⇌ 2-Deoxy-D-ribose 1-phosphate + Hypoxanthine  (cytosol)
   Genes: g.2252.peg.2
   Rhea 27753; KEGG R02748; MetaNetX MNXR103348

5. Purine-Nucleoside Phosphorylase (Deoxyadenosine), EC 2.4.2.1
   2-deoxyadenosine + hydrogenphosphate ⇌ 2-Deoxy-D-ribose 1-phosphate + Adenine  (cytosol)
   Genes: g.2252.peg.2
   Rhea 27745; KEGG R02557; MetaNetX MNXR103344

6. Purine-Nucleoside Phosphorylase (Deoxyguanosine), EC 2.4.2.1, 2.4.2.4
   Deoxyguanosine + hydrogenphosphate ⇌ 2-Deoxy-D-ribose 1-phosphate + Guanine  (cytosol)
   Genes: g.2252.peg.2
   Rhea 27741; KEGG R01969; MetaNetX MNXR103346

7. Guanine Deaminase, EC 3.5.4.3
   Guanine + Water + proton → Ammonium + Xanthine  (cytosol)
   Genes: g.2252.peg.1226
   Rhea 14668; KEGG R01676; MetaNetX MNXR100464

8. Xanthine phosphoribosyltransferase, reversible, EC 2.4.2.22, 2.4.2.8
   Diphosphate + Xanthosine 5-phosphate ⇌ 5-Phospho-alpha-D-ribose 1-diphosphate + Xanthine  (cytosol)
   Genes: g.2252.peg.1494 or g.2252.peg.1345
   MetaNetX MNXR70076

9. Purine-Nucleoside Phosphorylase (Guanosine), EC 2.4.2.1, 2.4.2.15
   Guanosine + hydrogenphosphate ⇌ Guanine + alpha-D-Ribose 1-phosphate  (cytosol)
   Genes: g.2252.peg.2
   Rhea 13236; KEGG R02147; MetaNetX MNXR103345

10. adenosine hydrolase, EC 3.2.2.8
   Adenosine + Water → Adenine + D-ribose  (cytosol)
   Genes: g.2252.peg.1565 or g.2252.peg.1094
   MetaNetX MNXR68287

Genes: g.2252.peg.694, g.2252.peg.845, g.2252.peg.876, g.2252.peg.1226, g.2252.peg.1565, g.2252.peg.1094, g.2252.peg.2, g.2252.peg.1494, g.2252.peg.1345

Subsystem: Purine catabolism